Organism: Magnolia biondii
Source: MapMan bin assignment (PLAZA 5.0)

Genes assigned to this bin (2):
- MBI15_g18197_MAGBIO
- MBI15_g38433_MAGBIO

MapMan bin: Protein biosynthesis > ribosome biogenesis > small ribosomal subunit (SSU) > SSU processome > pre-40S ribosomal subunit nuclear assembly > UtpC module > assembly factor (RRP7)
Identifier: 17.1.3.2.1.4.2
Parent bin: Protein biosynthesis > ribosome biogenesis > small ribosomal subunit (SSU) > SSU processome > pre-40S ribosomal subunit nuclear assembly > UtpC module
